Pathway: Phosphonate and phosphinate metabolism - Corynebacterium glyciniphilum
KEGG pathway cgy00440
Organism: Corynebacterium glyciniphilum (Prokaryotes > Bacteria > Actinomycetota > Corynebacterium)
Projected from a reference pathway through KEGG orthologs, so not all of it need apply to this organism.
Class: Metabolism > Metabolism of other amino acids

[Reactions]
- N-Monomethyl-2-aminoethylphosphonate => Phosphonoacetaldehyde. N-Monomethyl-2-aminoethylphosphonate + Oxygen + H2O <=> Phosphonoacetaldehyde + Methylamine + Hydrogen peroxide (R13384, EC 1.5.3.27). Catalysed by 2-(methylaminoethyl)phosphonate oxidase: CGLY_01705.
- 2-Aminoethylphosphonate => Phosphonoacetaldehyde. 2-Aminoethylphosphonate + Oxygen + H2O <=> Phosphonoacetaldehyde + Ammonia + Hydrogen peroxide (R13389, EC 1.5.3.27). Catalysed by 2-(methylaminoethyl)phosphonate oxidase: CGLY_01705.
